Organism: Lysinibacillus odysseyi 34hs-1 = NBRC 100172. Proteins placed by automatic annotation (unreviewed entries).

Sub-pathway: GMP from XMP (L-Gln route)
Step 1 of 1: GMP synthase (glutamine-hydrolyzing) (EC 6.3.5.2). Genes: guaA (CD32_03700, A0A0A3IRT9)
  XMP + L-glutamine + ATP + H2O = GMP + L-glutamate + AMP + diphosphate + 2 H(+) [RHEA:11680]

Pathway: GMP biosynthesis (purine metabolism) in Lysinibacillus odysseyi 34hs-1 = NBRC 100172.
